Glutathione biosynthesis in Marinobacter profundi

Class: Sulfur metabolism. Proteins placed by automatic annotation (unreviewed entries).

Sub-pathway: glutathione from L-cysteine and L-glutamate
Step 1 of 2: glutamate--cysteine ligase (EC 6.3.2.2). Genes: gshA (CLH61_12570, A0A2G1UJD0)
  L-cysteine + L-glutamate + ATP = gamma-L-glutamyl-L-cysteine + ADP + phosphate + H(+) [RHEA:13285]
Step 2 of 2: glutathione synthase (EC 6.3.2.3). Genes: gshB (CLH61_16660, A0A2G1UGX5)
  gamma-L-glutamyl-L-cysteine + glycine + ATP = glutathione + ADP + phosphate + H(+) [RHEA:13557]
